MapMan bin: External stimuli response > light > red/far red light > substrate adaptor module of CUL4-DDB1 ubiquitin ligase complex
Species: Zea mays
Database: MapMan bin assignment (PLAZA 5.0)
Identifier: 26.1.1.3
Parent bin: External stimuli response > light > red/far red light
Child terms with annotated genes: External stimuli response > light > red/far red light > substrate adaptor module of CUL4-DDB1 ubiquitin ligase complex > component COP1 (2); External stimuli response > light > red/far red light > substrate adaptor module of CUL4-DDB1 ubiquitin ligase complex > regulator component SPA (3)

External stimuli response > light > red/far red light > substrate adaptor module of CUL4-DDB1 ubiquitin ligase complex > component COP1 (2):
LOC100279342, LOC100286122

External stimuli response > light > red/far red light > substrate adaptor module of CUL4-DDB1 ubiquitin ligase complex > regulator component SPA (3):
LOC100384276, LOC103635349, LOC103636244
